L-lysine degradation via saccharopine pathway in Botrytis porri

Class: Amino-acid degradation. Proteins placed by automatic annotation (unreviewed entries).

Other members. Genes: BPOR_0150g00010 (A0A4Z1KVU0)
